Cysteine Metabolism in Serinicoccus marinus DSM 15273
Subsystem of EMBL GEMs Serinicoccus marinus DSM 15273, a genome-scale metabolic model of Serinicoccus marinus DSM 15273. It holds 14 reactions and 15 genes.
The model file names no subsystems; reactions are grouped by the subsystem or pathway that their identifiers have in BiGG, VMH, KEGG or MetaCyc, so a group may be only a fragment of its pathway.

1. Alanyl aminopeptidase (cys-gly) (AMPTASECG), EC 3.4.13.18
   Cys-Gly + H2O -> L-Cysteine + Glycine  (cytosol)
   Genes: WP_022924268.1 or WP_028130986.1

2. Cysteine synthase  Thiosulfate (AHSERL4), EC 2.5.1.47, 2.5.1.49, 4.2.99.8
   O-Acetyl-L-serine + Reduced thioredoxin + Thiosulfate <-> Acetate + L-Cysteine + H+ + Sulfite + Oxidized thioredoxin  (cytosol)
   Genes: WP_022926018.1

3. Cysteine Desulfhydrase (CYSDS), EC 4.4.1.8
   L-Cysteine + H2O -> Hydrogen sulfide + Ammonium + Pyruvate  (cytosol)
   Genes: WP_022925448.1

4. Cysteine synthase (CYSS), EC 2.5.1.65
   O-Acetyl-L-serine + Hydrogen sulfide -> Acetate + L-Cysteine + H+  (cytosol)
   Genes: WP_022926018.1 or WP_028130713.1

5. Cysteine synthase (CYSS_2), EC 2.5.1.47, 2.5.1.65
   O-Acetyl-L-serine + Hydrogen sulfide -> Acetate + L-Cysteine  (cytosol)
   Genes: WP_022926018.1

6. Sulfite reductase  NADPH2 (SULR), EC 1.8.1.2
   5 H+ + 3 Nicotinamide adenine dinucleotide phosphate - reduced + Sulfite -> 3 H2O + Hydrogen sulfide + 3 Nicotinamide adenine dinucleotide phosphate  (cytosol)
   Genes: WP_022923795.1 and WP_022923797.1

7. Sulfate adenyltransferase (SADT2), EC 2.7.7.4
   ATP + GTP + H2O + Sulfate -> Adenosine 5'-phosphosulfate + GDP + Phosphate + Diphosphate  (cytosol)
   Genes: WP_022925290.1

8. Adenylyl-sulfate kinase (ADSK), EC 2.7.1.25
   Adenosine 5'-phosphosulfate + ATP -> ADP + H+ + 3'-Phosphoadenylyl sulfate  (cytosol)
   Genes: WP_022926316.1 or WP_084485262.1

9. Phosphoadenylyl-sulfate reductase (thioredoxin) (PAPSR), EC 1.8.4.8
   3'-Phosphoadenylyl sulfate + Reduced thioredoxin -> 2 H+ + Adenosine 3',5'-bisphosphate + Sulfite + Oxidized thioredoxin  (cytosol)
   Genes: WP_022923472.1 or WP_022926171.1 or WP_028130792.1 or (WP_022923472.1 and WP_028130792.1) or (WP_022926171.1 and WP_028130792.1)

10. 3',5'-bisphosphate nucleotidase (BPNT), EC 3.1.3.7
   H2O + Adenosine 3',5'-bisphosphate -> AMP + Phosphate  (cytosol)
   Genes: WP_022926280.1

11. Phosphoadenylyl-sulfate reductase (glutaredoxin) (PAPSR2), EC 1.8.4.8
   Glutaredoxin (reduced) + 3'-Phosphoadenylyl sulfate -> Glutaredoxin (oxidized) + 2 H+ + Adenosine 3',5'-bisphosphate + Sulfite  (cytosol)
   Genes: WP_028130792.1

12. Serine O-acetyltransferase (SERAT), EC 2.3.1.30
   Acetyl-CoA + L-Serine <-> O-Acetyl-L-serine + Coenzyme A  (cytosol)
   Genes: WP_022926017.1

13. O-acetyl-L-serine sulfhydrylase (SLCYSS), EC 2.5.1.47
   O-Acetyl-L-serine + Thiosulfate -> Acetate + S-Sulfo-L-cysteine  (cytosol)
   Genes: WP_022926018.1 or WP_028130713.1

14. S-sulfo-L-cysteine sulfite lyase (SCYSSL)
   2 Reduced glutathione + S-Sulfo-L-cysteine -> L-Cysteine + Oxidized glutathione + H+ + Sulfite  (cytosol)

Genes: WP_022926316.1, WP_084485262.1, WP_022926018.1, WP_022924268.1, WP_028130986.1, WP_022926280.1, WP_022925448.1, WP_028130713.1, WP_022923472.1, WP_022926171.1, WP_028130792.1, WP_022925290.1, WP_022926017.1, WP_022923795.1, WP_022923797.1